Tight junction - Egretta garzetta (little egret)
KEGG pathway egz04530
Organism: Egretta garzetta (little egret) (Eukaryotes > Animals > Birds > other Neoaves)
Derived from the reference map by orthology, which does not show that the pathway is active here.
Only part of this genome's gene assignments is listed here.
Class: Cellular Processes > Cellular community - eukaryotes

Interactions and regulation (reference wiring, genes placed by orthology)
- PPP2CA group (PPP2CA, PPP2CB, PPP2R2C, PPP2R2A, PPP2R2D, PPP2R2B) inhibits PRKCI/PRKCZ by dephosphorylation.
- PRKCI/PRKCZ binds AMOT/AMOTL2/AMOTL1.
- PRKCI/PRKCZ activates PARD3 and LLGL2/LLGL1 by phosphorylation.
- AMOT/AMOTL2/AMOTL1 inhibits ARHGAP17.
- ARHGAP17 inhibits CDC42 and RAC1.
- PARD3 inhibits TIAM1.
- TIAM1 activates RAC1.
- LLGL2/LLGL1 binds DLG1 and SCRIB.
- PALS1 binds MPP4, PATJ and MPDZ.
- PATJ binds AMOT/AMOTL2/AMOTL1.
- MPDZ binds AMOT/AMOTL2/AMOTL1.
- NF2/104131817 [NF2] inhibits AMOT/AMOTL2/AMOTL1.
- CLDN10 group (CLDN10, CLDN1, CLDN2, CLDN20, CLDN11) binds CLDN10 group.
- CLDN10 group binds TJP3, PARD3 and TJP1.
- TJP3 binds PATJ.
- TJP1 binds TJAP1.
- TJAP1 binds the complex of DLG3 + DLG2.
- TJP1 binds CGNL1.
- JAM2/JAM3 binds JAM2/JAM3.
- JAM2/JAM3 binds PARD3 and TJP1.
- POPDC1 binds POPDC1.
- POPDC1 binds TJP1.
- RHOA activates GATA4.
- GATA4 induces expression of CLDN10 group.
- NEDD4/NEDD4L ubiquitinates DLG3.
- 104123469 [MARVELD3] binds 104123469 [MARVELD3].
- 104123469 [MARVELD3] inhibits MAP3K1.
- MAP3K1 activates MAPK9/MAPK8/MAPK10 by phosphorylation.
- MAPK9/MAPK8/MAPK10 activates JUN by phosphorylation.
- JUN induces expression of 104134368 [CD1]/104134369 [CD1]/104134370 [CD1].
- CFTR binds TJP1 and NHERF1.
- TJP1 inhibits YBX3.
- NHERF1 binds EZR/RDX/MSN.
- EZR/RDX/MSN binds ACTB/104130834 [ACTB_G1]/104132656 [ACTB_G1].
- HSPA4 inhibits TJP1.
- The complex of SYMPK + YBX3 activates CCND1.
- The complex of SYMPK + YBX3 induces expression of PCNA.
- The complex of SYMPK + YBX3 represses expression of RUNX1.
- Calcium cation activates MAP3K5.
- MAPK9/MAPK8/MAPK10 activates SRC.
- SRC activates TJP1 by phosphorylation.
- PRKCE activates EZR/RDX/MSN by phosphorylation.
- TJP1 binds CTTN/104130478 [CTTN].
- CTTN/104130478 [CTTN] binds ACTR2 group (ACTR2, ACTR3, ACTR3B, ARPC5, ARPC3, ARPC1A, ARPC2, 104132632 [ARPC1A_B]), ACTB/104130834 [ACTB_G1]/104132656 [ACTB_G1] and WHAMM.
- The complex of ACTR2 group + ACTB/104130834 [ACTB_G1]/104132656 [ACTB_G1] + WHAMM binds ACTR2 group.
- PARD3 activates PATJ.
- IGSF5 binds IGSF5.
- IGSF5 binds MAGI1.
- MAGI1 binds SYNPO and ACTN1.
- ACTN1 binds MICALL2.
- MICALL2 binds RAB8A/RAB8B.
- 104133480 [RAPGEF6] activates RAP1A.
- RAP1A indirectly activates ITGB1.
- PRKCI/PRKCZ inhibits EPB41L4B by phosphorylation.
- PRKCI/PRKCZ activates STK11 by phosphorylation.
- EPB41L4B activates ARHGEF18.
- ARHGEF18 activates RHOA.
- ARHGEF18 binds PATJ.
- RHOA activates ROCK1/ROCK2.
- ROCK1/ROCK2 activates MYL2.
- STK11 activates PRKAA2 group (PRKAA2, PRKAA1, PRKAB1, PRKAB2, PRKAG2, PRKAG3) by phosphorylation.
- STK11 activates ARHGEF18.
- PRKAA2 group indirectly activates MYL2 by phosphorylation.
- MYL2 activates MYH11 group (MYH11, MYH10, MYH9, MYL9, MYL12B, 104125217 [MYL12]).
- ACTB/104130834 [ACTB_G1]/104132656 [ACTB_G1] binds SYNPO and ACTN1.
- 104135044 [MARVELD2] binds 104135044 [MARVELD2].
- 104135044 [MARVELD2] binds TJP1 and TUBA4A group (TUBA4A, 104122004 [TUBA], 104122297 [TUBA], 104124941 [TUBA], 104134378 [TUBA], 104134393 [TUBA], 104134810 [TUBA], 104134829 [TUBA], 118452973 [TUBA]).
- TUBA4A group activates CDC42.
- CDC42 activates WHAMM.
- WHAMM binds ACTR2 group and ACTB/104130834 [ACTB_G1]/104132656 [ACTB_G1].
- ACTR2 group binds ACTB/104130834 [ACTB_G1]/104132656 [ACTB_G1].
- TJP1 binds TUBA4A group.
- AFDN binds TJP1/TJP2 and RAP1A.
- TJP1/TJP2 binds RAPGEF2.
- RAPGEF2 activates RAP2C.
- RAP2C inhibits RHOA.

Genes
- PARD3 (104133606): partitioning defective protein 3 [K04237]
- PRKACB (104122904): cAMP-dependent protein kinase catalytic subunit beta isoform X1 [K04345; EC 2.7.11.11]
- RAP1A (104126794): ras-related protein Rap-1A [K04353]
- PPP2R2C (104123264): protein phosphatase 2, regulatory subunit B, gamma isoform X1 [K04354]
- PPP2R2A (104123525): serine/threonine-protein phosphatase 2A 55 kDa regulatory subunit B alpha isoform [K04354]
- PPP2R2D (104124969): serine/threonine-protein phosphatase 2A 55 kDa regulatory subunit B delta isoform [K04354]
- PPP2R2B (104133589): serine/threonine-protein phosphatase 2A 55 kDa regulatory subunit B beta isoform [K04354]
- PPP2CA (104133477): serine/threonine-protein phosphatase 2A catalytic subunit alpha isoform [K04382; EC 3.1.3.16]
- PPP2CB (104135437): serine/threonine-protein phosphatase 2A catalytic subunit beta isoform [K04382; EC 3.1.3.16]
- RAC1 (104135819): ras-related C3 botulinum toxin substrate 1 [K04392]
- CDC42 (104131862): cell division control protein 42 homolog isoform X1 [K04393]
- MAP3K1 (104134700): mitogen-activated protein kinase kinase kinase 1 [K04416; EC 2.7.11.25]
- MAP3K5 (104131143): mitogen-activated protein kinase kinase kinase 5 [K04426; EC 2.7.11.25]
- MAPK9 (104128427): mitogen-activated protein kinase 9 isoform X1 [K04440; EC 2.7.11.24]
- MAPK8 (104129145): mitogen-activated protein kinase 8 isoform X1 [K04440; EC 2.7.11.24]
- MAPK10 (104133994): mitogen-activated protein kinase 10 [K04440; EC 2.7.11.24]
- JUN (104123944): transcription factor AP-1 isoform X1 [K04448]
- CCND1 (104124693): G1/S-specific cyclin-D1 [K04503]
- RHOA (104126734): transforming protein RhoA [K04513]
- ROCK1 (104134126): rho-associated protein kinase 1 [K04514; EC 2.7.11.39]
- PCNA (104130352): proliferating cell nuclear antigen [K04802]
- CACNA1D (104126731): voltage-dependent L-type calcium channel subunit alpha-1D [K04851]
- CFTR (104133415): cystic fibrosis transmembrane conductance regulator [K05031; EC 5.6.1.6]
- MAGI1 (104134745): atrophin-1 interacting protein 3 (BAI1-associated protein 1) [K05631]
- 104130834: actin, cytoplasmic type 5 isoform X1 [K05692]
- ACTB (104132602): actin, cytoplasmic 1 isoform X1 [K05692]
- 104132656: actin-like [K05692]
- ACTN1 (104122105): alpha-actinin-1 isoform X1 [K05699]
- TJP1 (104130878): tight junction protein 1 [K05701]
- AFDN (104121923): afadin [K05702]
- SRC (104132176): proto-oncogene tyrosine-protein kinase Src [K05704; EC 2.7.10.2]
- ITGB1 (104133604): integrin beta-1 [K05719]
- TIAM1 (104128218): T-lymphoma invasion and metastasis-inducing protein 1 [K05731]
- ARPC5 (104129704): actin-related protein 2\/3 complex subunit 5 [K05754]
- ARPC3 (104130111): actin-related protein 2\/3 complex subunit 3 [K05756]
- ARPC1A (104132604): actin-related protein 2\/3 complex subunit 1A [K05757]
- 104132632: actin-related protein 2\/3 complex subunit 1B-like [K05757]
- ARPC2 (104127605): actin-related protein 2\/3 complex subunit 2 [K05758]
- RDX (104134725): radixin [K05762]
- MSN (104122400): moesin [K05763]
- PRKCI (104132477): protein kinase C iota type [K06069; EC 2.7.11.13]
- CLDN10 (104122458): claudin-10 [K06087]
- CLDN1 (104123377): claudin-1 [K06087]
- CLDN2 (104123557): claudin-2 [K06087]
- CLDN20 (104131169): claudin-20 [K06087]
- CLDN11 (104132475): claudin-11 [K06087]
- PALS1 (104122095): MAGUK p55 subfamily member 5 [K06091]
- PATJ (104123881): InaD-like protein [K06092]
- LLGL2 (104125395): LLGL scribble cell polarity complex component 2 isoform X1 [K06094]
- LLGL1 (104135736): lethal(2) giant larvae protein homolog 1 [K06094]
- MPDZ (104127383): multiple PDZ domain protein [K06095]
- TJP3 (104125052): tight junction protein 3 [K06097]
- TJP2 (104123835): tight junction protein 2 [K06098]
- YBX3 (104124178): Y-box-binding protein 3 [K06099]
- SYMPK (104133525): LOW QUALITY PROTEIN: symplekin [K06100]
- AMOTL2 (104131317): angiomotin like [K06104]
- AMOTL1 (104131723): angiomotin like [K06104]
- TJAP1 (104124123): tight junction protein 4 [K06105]
- CTTN (104124689): src substrate cortactin [K06106]
- 104130478: hematopoietic lineage cell-specific protein [K06106]
- 104134368: T-cell surface glycoprotein CD1b-3-like [K06448]
- 104134369: antigen-presenting glycoprotein CD1d-like [K06448]
- 104134370: LOW QUALITY PROTEIN: antigen-presenting glycoprotein CD1d-like [K06448]
- JAM2 (104128206): junctional adhesion molecule B [K06735]
- JAM3 (104129241): junctional adhesion molecule 3 [K06785]
- IGSF5 (104128182): junctional adhesion molecule 4 [K06786]
- PRKAA2 (104123889): 5'-AMP-activated protein kinase catalytic subunit alpha-2 [K07198; EC 2.7.11.31]
- PRKAA1 (104133929): 5'-AMP-activated protein kinase catalytic subunit alpha-1 [K07198; EC 2.7.11.31]
- PRKAB1 (104129861): 5'-AMP-activated protein kinase subunit beta-1 isoform X1 [K07199]
- PRKAB2 (104132070): 5'-AMP-activated protein kinase subunit beta-2 isoform X1 [K07199]
- PRKAG2 (104130997): 5'-AMP-activated protein kinase subunit gamma-2 [K07200]
- PRKAG3 (104132405): 5'-AMP-activated protein kinase subunit gamma-3 [K07200]
- STK11 (104127394): serine/threonine-protein kinase STK11 [K07298; EC 2.7.11.1]
- 104122004: tubulin alpha-8 chain isoform X1 [K07374]
- 104122297: tubulin alpha-3 chain [K07374]
- 104124941: tubulin alpha-8 chain-like [K07374]
- TUBA4A (104132418): LOW QUALITY PROTEIN: tubulin alpha-4A chain [K07374]
- 104134378: tubulin alpha-8 chain-like [K07374]
- 104134393: tubulin alpha-8 chain-like [K07374]
- 104134810: tubulin alpha-1 chain-like [K07374]
- 104134829: LOW QUALITY PROTEIN: tubulin alpha-1D chain-like [K07374]
- 118452973: tubulin alpha-5 chain-like [K07374]
- RAP2C (104124275): Ras-related protein Rap-2C [K07839]
- RAB8A (104124364): ras-related protein Rab-8A [K07901]
- RAB8B (104130862): ras-related protein Rab-8B [K07902]
- EZR (104131180): ezrin [K08007]
- RAPGEF2 (104124157): rap guanine nucleotide exchange factor 2 [K08018]
- 104133480: Rap guanine nucleotide exchange factor 6 [K08020]
- RUNX1 (104128174): runt-related transcription factor 1 [K08367]
- GATA4 (104127261): LOW QUALITY PROTEIN: transcription factor GATA-4 [K09183]
- HSPA4 (104133678): heat shock 70kDa protein 4 [K09489]
- MYL2 (104122714): myosin regulatory light chain 2 [K10351]
- MYH11 (104126951): myosin heavy chain 9/10/11/14 [K10352]
- MYH10 (104133797): myosin heavy chain 9/10/11/14 [K10352]
- MYH9 (104134289): myosin heavy chain 9/10/11/14 [K10352]
- NEDD4 (104130890): LOW QUALITY PROTEIN: E3 ubiquitin-protein ligase NEDD4 [K10591; EC 2.3.2.26]
- DLG2 (104129435): discs large protein 2 [K12075]
- DLG1 (104127125): disks large protein 1 [K12076]
- MYL9 (104125492): myosin regulatory light chain 9 [K12755]
- MYL12B (104125216): myosin regulatory light chain 12 [K12757]
- 104125217: myosin regulatory light chain 12 [K12757]
- NEDD4L (104125002): E3 ubiquitin-protein ligase NEDD4-like isoform X1 [K13305; EC 2.3.2.26]
- NHERF1 (104125335): sodium/hydrogen exchange regulatory cofactor NHE-RF1 [K13365]
- SCRIB (104129267): protein scribble [K16175]
- NF2 (104129874): merlin [K16684]
- 104131817: merlin [K16684]
- AMOT (104135696): angiomotin [K16819]
- ACTR2 (104126958): actin-related protein 2 [K17260]
- 104135044: MARVEL domain-containing protein 2 [K17291]
- ROCK2 (104127169): rho-associated protein kinase 2 [K17388; EC 2.7.11.39]
- PRKCE (104123423): protein kinase C epsilon type isoform X1 [K18050; EC 2.7.11.13]
- ACTR3 (104128453): actin-related protein 3 isoform X1 [K18584]
- ACTR3B (104131001): actin-related protein 3B [K18584]
- PRKCZ (104134560): protein kinase C zeta type [K18952; EC 2.7.11.13]
- WHAMM (104130936): WASP homolog-associated protein with actin, membranes and microtubules [K20479]
- ARHGAP17 (104134539): rho GTPase-activating protein 17 [K20638]
- ARHGEF18 (104124373): rho guanine nucleotide exchange factor 18 isoform X1 [K21066]
- MICALL2 (104128969): MICAL-like protein 2 [K21068]
- DLG3 (104124284): discs large protein 3 [K21098]
- 104123469: MARVEL domain-containing protein 3 [K21099]
- POPDC1 (104135583): blood vessel epicardial substance [K21108]
- MPP4 (104130481): MAGUK p55 subfamily member 4 [K21109]
- CGNL1 (104130886): cingulin-like protein 1 [K21110]
- EPB41L4B (104127291): band 4.1-like protein 4B [K21111]
- SYNPO (104123512): synaptopodin [K21112]
